# Teichoic acid biosynthesis - Vreelandella sp. SM1641
KEGG pathway vrs00552
Organism: Vreelandella sp. SM1641 (Prokaryotes > Bacteria > other Gammaproteobacteria > Vreelandella)
Derived from the reference map by orthology, which does not show that the pathway is active here.
Class: Metabolism > Glycan biosynthesis and metabolism

## Reactions
di-trans,poly-cis-Undecaprenyl diphosphate => di-trans,poly-cis-Undecaprenyl phosphate. di-trans,poly-cis-Undecaprenyl diphosphate + H2O <=> di-trans,poly-cis-Undecaprenyl phosphate + Orthophosphate (R05627, EC 3.6.1.27). Catalysed by undecaprenyl-diphosphatase: V8F66_21810; undecaprenyl-diphosphatase: V8F66_01050.
UDP-D-glucose + 1,2-Diacyl-sn-glycerol => alpha-Glc-DAG. UDP-D-glucose + 1,2-Diacyl-sn-glycerol <=> UDP + alpha-Glc-DAG (R12902, EC 2.4.1.337). Catalysed by 1,2-diacylglycerol 3-alpha-glucosyltransferase: V8F66_03220, V8F66_13850.
